RNA polymerase - Oncorhynchus tshawytscha (Chinook salmon)
KEGG pathway otw03020
Organism: Oncorhynchus tshawytscha (Chinook salmon) (Eukaryotes > Animals > Fishes > other Teleostei)
Projected from a reference pathway through KEGG orthologs, so not all of it need apply to this organism.
Class: Genetic Information Processing > Transcription

Genes
polr1a (112255999): DNA-directed RNA polymerase I subunit RPA1 [K02999; EC 2.7.7.6]
polr1h (112264311): DNA-directed RNA polymerase I subunit RPA12 [K03000]
polr1b (112252827): DNA-directed RNA polymerase I subunit RPA2 [K03002; EC 2.7.7.6]
polr1f (112229426): DNA-directed RNA polymerase I subunit RPA43 [K03004]
112241152: DNA-directed RNA polymerase I subunit RPA49 isoform X1 [K03005]
121843834: DNA-directed RNA polymerase I subunit RPA49-like [K03005]
121844102: LOW QUALITY PROTEIN: DNA-directed RNA polymerase I subunit RPA49-like [K03005]
112214767: DNA-directed RNA polymerase II subunit RPB1-like [K03006; EC 2.7.7.6]
112260051: LOW QUALITY PROTEIN: DNA-directed RNA polymerase II subunit RPB1-like [K03006; EC 2.7.7.6]
112247043: DNA-directed RNA polymerases I, II, and III subunit RPABC5 isoform X1 [K03007]
112263813: DNA-directed RNA polymerases I, II, and III subunit RPABC5 [K03007]
polr2j (112257932): DNA-directed RNA polymerase II subunit RPB11-a [K03008]
polr2k (112236595): DNA-directed RNA polymerases I, II, and III subunit RPABC4 [K03009]
112220984: DNA-directed RNA polymerase II subunit RPB2 isoform X1 [K03010; EC 2.7.7.6]
112256269: DNA-directed RNA polymerase II subunit RPB2-like [K03010; EC 2.7.7.6]
polr2c (112252283): DNA-directed RNA polymerase II subunit RPB3 isoform X1 [K03011]
polr2d (112234011): DNA-directed RNA polymerase II subunit RPB4 [K03012]
112238832: DNA-directed RNA polymerase II subunit RPB4 [K03012]
polr2eb (112252226): DNA-directed RNA polymerases I, II, and III subunit RPABC1 [K03013]
112260793: DNA-directed RNA polymerases I, II, and III subunit RPABC1 isoform X1 [K03013]
112226160: DNA-directed RNA polymerases I, II, and III subunit RPABC2 [K03014]
112258772: DNA-directed RNA polymerases I, II, and III subunit RPABC2 isoform X1 [K03014]
112221281: DNA-directed RNA polymerase II subunit RPB7 [K03015]
112234833: DNA-directed RNA polymerase II subunit RPB7 [K03015]
polr2h (112253288): DNA-directed RNA polymerases I, II, and III subunit RPABC3 [K03016]
polr2i (112267176): DNA-directed RNA polymerase II subunit RPB9 [K03017]
112259635: LOW QUALITY PROTEIN: DNA-directed RNA polymerase III subunit RPC1-like [K03018; EC 2.7.7.6]
polr3k (112226069): DNA-directed RNA polymerase III subunit RPC10 [K03019]
112258728: DNA-directed RNA polymerase III subunit RPC10 [K03019]
polr1d (112237047): DNA-directed RNA polymerases I and III subunit RPAC2 [K03020]
polr3b (112218735): DNA-directed RNA polymerase III subunit RPC2 [K03021; EC 2.7.7.6]
112226156: DNA-directed RNA polymerase III subunit RPC8 isoform X1 [K03022]
112258804: DNA-directed RNA polymerase III subunit RPC8 [K03022]
112235530: DNA-directed RNA polymerase III subunit RPC3 isoform X1 [K03023]
polr3glb (112222847): RNA polymerase III subunit GL b isoform X1 [K03024]
112228602: DNA-directed RNA polymerase III subunit RPC7-like isoform X1 [K03024]
112229705: DNA-directed RNA polymerase III subunit RPC7-like isoform X1 [K03024]
polr3g (112263401): DNA-directed RNA polymerase III subunit RPC7 isoform X3 [K03024]
112264676: DNA-directed RNA polymerase III subunit RPC7-like [K03024]
polr3f (112266253): DNA-directed RNA polymerase III subunit RPC6 [K03025]
zgc:171971 (112240435): DNA-directed RNA polymerase III subunit RPC4 isoform X1 [K03026]
112248489: DNA-directed RNA polymerase III subunit RPC4 [K03026]
112262912: DNA-directed RNA polymerase III subunit RPC4 [K03026]
112253419: DNA-directed RNA polymerases I and III subunit RPAC1-like [K03027]
polr1c (112254244): DNA-directed RNA polymerases I and III subunit RPAC1 isoform X1 [K03027]
112224390: DNA-directed RNA polymerase III subunit RPC5-like isoform X1 [K14721]
112258423: DNA-directed RNA polymerase III subunit RPC5 [K14721]
polr2m (112263720): LOW QUALITY PROTEIN: protein GRINL1A [K21987]
crcp (112216709): DNA-directed RNA polymerase III subunit RPC9 isoform X1 [K25304]
112265128: DNA-directed RNA polymerase I subunit RPA34 [K25436]
112266780: DNA-directed RNA polymerase I subunit RPA34 [K25436]
